Organism: Eucalyptus grandis
Source: MapMan bin assignment (PLAZA 5.0)

Genes assigned to this bin (12):
LOC104419557, LOC104424332, LOC104432524, LOC104438582, LOC104441752, LOC104441846, LOC104442090, LOC104443557, LOC104443738, LOC104448956, LOC104449531, LOC104450345

MapMan bin: RNA biosynthesis > transcriptional regulation > AHL transcription factor superfamily > clade-B transcription factor (AHL)
Identifier: 15.5.8.2
Parent bin: RNA biosynthesis > transcriptional regulation > AHL transcription factor superfamily
